Protein homeostasis > autophagy > nucleation complexes > complex-I component ATG14
Carica papaya, MapMan bin assignment (PLAZA 5.0)

Identifier: 19.3.2.5
Parent bin: Protein homeostasis > autophagy > nucleation complexes

Genes assigned to this bin (1):
- Cpa.g.sc1782.1
